MapMan bin: RNA biosynthesis > RNA polymerase III-dependent transcription > TATA-box-binding protein (TBP)
Species: Lotus japonicus
Database: MapMan bin assignment (MapMan store resource 543)
Identifier: 15.4.1
Parent bin: RNA biosynthesis > RNA polymerase III-dependent transcription

Genes assigned to this bin (2):
- lotjagi1g1v0454200
- lotjagi3g1v0094100
